Vesicle trafficking > exocytic trafficking > exocytosis regulation > Exocyst-associated SCD complex > component SCD2
Lonicera japonica, MapMan bin assignment (PLAZA 5.0)

Identifier: 22.5.2.1.2
Parent bin: Vesicle trafficking > exocytic trafficking > exocytosis regulation > Exocyst-associated SCD complex

Genes assigned to this bin (2):
- Lj6A836G34
- Lj9A675T37
